One subsystem of EMBL GEMs Negativicoccus massiliensis AT7, a genome-scale metabolic model of Negativicoccus massiliensis AT7: 9 reactions and 7 genes.
The model file names no subsystems; reactions are grouped by the subsystem or pathway that their identifiers have in BiGG, VMH, KEGG or MetaCyc, so a group may be only a fragment of its pathway.

- 2-Amino-4-hydroxy-6-(erythro-1,2,3-trihydroxypropyl)dihydropteridine triphosphate + 3 H2O => Dihydroneopterin + 2 H+ + 3 Phosphate in the cytosol. Alkaline phosphatase  Dihydroneopterin (EC 3.1.3.1), encoded by WP_083631623.1.
- ATP + Formate + 5,6,7,8-Tetrahydrofolate => 10-Formyltetrahydrofolate + ADP + Phosphate in the cytosol. Formate-tetrahydrofolate ligase (EC 6.3.4.3), encoded by WP_075939166.1 or WP_075939167.1.
- H2O + 5,10-Methenyltetrahydrofolate <=> 10-Formyltetrahydrofolate + H+ in the cytosol. Methenyltetrahydrofolate cyclohydrolase (EC 3.5.4.9), encoded by WP_075939166.1 or WP_075939167.1 or WP_075939521.1.
- Glycolaldehyde + H2O + NAD+ => Glycolate + 2 H+ + NADH in the cytosol. Glycolaldehyde dehydrogenase (EC 1.2.1.21), no gene assigned.
- ATP + 2 Amino 4 hydroxy 6 hydroxymethyl 7 8 dihydropteridine => AMP + H+ + 2 Amino 4 hydroxy 6 hydroxymethyl 7 8 dihydropteridine diphosphate in the cytosol. 2-amino-4-hydroxy-6-hydroxymethyldihydropteridine diphosphokinase, encoded by WP_075938597.1.
- 4-Aminobenzoate + 2 Amino 4 hydroxy 6 hydroxymethyl 7 8 dihydropteridine diphosphate => Dihydropteroate + Diphosphate in the cytosol. Dihydropteroate synthase (EC 2.5.1.15), encoded by WP_075938595.1.
- 5,10-Methylenetetrahydrofolate + NADP+ <=> 5,10-Methenyltetrahydrofolate + NADPH in the cytosol. Methylenetetrahydrofolate dehydrogenase (NADP) (EC 1.5.1.5), encoded by WP_075939166.1.
- 7,8-Dihydrofolate + NADP+ <=> NADPH + Folate in the cytosol. Dihydrofolate reductase, encoded by WP_075939378.1.
- NADPH + Folate => 7,8-Dihydrofolate + NADP+ in the cytosol. Folate reductase (EC 1.5.1.3), encoded by WP_075939378.1.

Genes: WP_083631623.1, WP_075939378.1, WP_075938595.1, WP_075939166.1, WP_075939167.1, WP_075938597.1, WP_075939521.1

Subsystem: Folate Metabolism